Degradation of flavonoids - Glaciecola sp. 4H-3-7+YE-5
KEGG pathway gag00946
Organism: Glaciecola sp. 4H-3-7+YE-5 (Prokaryotes > Bacteria > other Gammaproteobacteria > Glaciecola)
Genes are placed on KEGG's reference pathway by orthology. The organism may not use every step.
Class: Metabolism > Biosynthesis of other secondary metabolites

Flavonoids are polyphenolic compounds with the C6-C3-C6 skeleton structure. Natural flavonoids, including their O-glycoside and C-glycoside forms, are synthesized as plant secondary metabolites and thus ubiquitously found in foods of plant origin. Because of the potential health benefits of dietary flavonoids, there has been much interest in characterizing the involvement of gut microbiome and identifying key metabolites and their interactions. For example, equol metabolized from soy products is known to have estrogenic activity.

Reactions
- Daidzin => Daidzein. Daidzin + H2O <=> Daidzein + beta-D-Glucose (R13051, EC 3.2.1.21). Catalysed by beta-glucosidase: Glaag_3503, Glaag_3726; beta-glucosidase: Glaag_3724.
- Genistin => Genistein. Genistin + H2O <=> Genistein + beta-D-Glucose (R13052, EC 3.2.1.21). Catalysed by beta-glucosidase: Glaag_3503, Glaag_3726; beta-glucosidase: Glaag_3724.
- Isoquercitrin => Quercetin. Isoquercitrin + H2O <=> Quercetin + beta-D-Glucose (R13065, EC 3.2.1.21). Catalysed by beta-glucosidase: Glaag_3503, Glaag_3726; beta-glucosidase: Glaag_3724.
- Naringenin 7-O-beta-D-glucoside => Naringenin. Naringenin 7-O-beta-D-glucoside + H2O <=> Naringenin + beta-D-Glucose (R13081, EC 3.2.1.21). Catalysed by beta-glucosidase: Glaag_3503, Glaag_3726; beta-glucosidase: Glaag_3724.

Compounds on the reference map, across all species
Oxaloacetate; Quercetin; Naringenin; 4-Hydroxyphenylacetate; Phloretin; Dihydrokaempferol; 3,4-Dihydroxyphenylacetate; Apigenin; Luteolin; Taxifolin; Phloretate; Phloroglucinol; Isoquercitrin; Rutin; Eriodictyol; Kaempferol; Genistein; Naringenin 7-O-beta-D-glucoside; Genistin; Naringin; Daidzein; Daidzin; 3,4-Dihydroxyphenylpropanoate; Puerarin; 4-Hydroxycinnamoylmethane; Equol; Dihydrogenistein; Alphitonin; Maesopsin; (R)-Dihydrodaidzein; (S)-Dihydrodaidzein; (3S,4R)-Tetrahydrodaidzein; O-Desmethylangolensin; 6'-Hydroxy-O-desmethylangolensin; 3-Hydroxyphloretin; 5,7,8-Trihydroxy-2-(4-hydroxyphenyl)-2,3-dihydro-4H-chromen-4-one; (2E,4E)-2,4-Dihydroxy-4-[6-(4-hydroxyphenyl)-2,4-dioxodihydro-2H-pyran-3(4H)-ylidene]but-2-enoate; 5-(4-Hydroxyphenyl)-3-oxovalero-delta-lactone; 5-Hydroxy-5-(4-hydroxyphenyl)-3-oxopentanoate; 4-Hydroxy-4-(4-hydroxyphenyl)-butan-2-one

Related pathways
- Citrate cycle (TCA cycle)
